Gluconeogenesis in Aliarcobacter butzleri RM4018

Class: Carbohydrate biosynthesis. Proteins placed by automatic annotation (unreviewed entries).

Member: glucose-6-phosphate isomerase (EC 5.3.1.9). Genes: pgi (Abu_0838, A8ET29)
  alpha-D-glucose 6-phosphate = beta-D-fructose 6-phosphate [RHEA:11816]
Member: triose-phosphate isomerase (EC 5.3.1.1). Genes: tpiA (Abu_2134, A8EWM5)
  D-glyceraldehyde 3-phosphate = dihydroxyacetone phosphate [RHEA:18585]
Member: phosphoenolpyruvate carboxykinase (ATP) (EC 4.1.1.49). Genes: pckA (Abu_1227, A8EU63)
  oxaloacetate + ATP = phosphoenolpyruvate + ADP + CO2 [RHEA:18617]
